Histidine biosynthesis in Enhydrobacter bin 2004

Genome GCF_030246845.1 (Alphaproteobacteria); 10 of 11 orthologous groups present.

- PrsA, Phosphoribosylpyrophosphate synthetase (COG0462; EC 2.7.6.1): OJF58_RS06975 (WP_300783043.1, 310 aa), OJF58_RS14135 (WP_300778280.1, 319 aa)
- HisG, ATP phosphoribosyltransferase (COG0040; EC 2.4.2.17): OJF58_RS17360 (WP_300778971.1, 222 aa)
- HisI2, Phosphoribosyl-ATP pyrophosphohydrolase (COG0140; EC 3.6.1.31): OJF58_RS10455 (WP_300784068.1, 127 aa)
- HisI1, Phosphoribosyl-AMP cyclohydrolase (COG0139; EC 3.5.4.19): OJF58_RS23580 (WP_300780306.1, 140 aa)
- HisA, Phosphoribosylformimino-5-aminoimidazole carboxamide ribonucleotide (ProFAR) isomerase (COG0106; EC 5.3.1.16): OJF58_RS10465 (WP_300784070.1, 242 aa)
- HisF, Imidazole glycerol-phosphate, synthase subunit (COG0107; EC 4.3.2.10): OJF58_RS10460 (WP_300784069.1, 259 aa)
- HisH, Imidazole glycerol-phosphate synthase, glutamine amidotransferase subunit (COG0118; EC 4.3.2.10): OJF58_RS08560 (WP_300783520.1, 213 aa)
- HisB2, Imidazole glycerol-phosphate dehydratase (COG0131; EC 4.2.1.19): OJF58_RS08555 (WP_300783518.1, 224 aa)
- HisB1/GmhB, Histidinol phosphatase, HAD superfamily (COG0241; EC 3.1.3.15): OJF58_RS18680 (WP_300779240.1, 206 aa), OJF58_RS23265 (WP_300780239.1, 403 aa)
- HisD, Histidinol dehydrogenase (COG0141; EC 1.1.1.23): OJF58_RS17365 (WP_300778972.1, 434 aa)
Not found in this genome: HIS2 (COG1387)
